Organism: Natronococcus amylolyticus DSM 10524. Proteins placed by automatic annotation (unreviewed entries).

Sub-pathway: L-glutamate from L-proline
Step 1 of 2: proline dehydrogenase (EC 1.5.5.2). Genes: C491_21466 (L9WVN9), C491_02485 (L9XFF7)
  L-proline + a quinone = (S)-1-pyrroline-5-carboxylate + a quinol + H(+) [RHEA:23784]

Pathway: L-proline degradation into L-glutamate (amino-acid degradation) in Natronococcus amylolyticus DSM 10524.
